676731096 targets
Sisymbrium irio, PlantRegMap

Method: promoter scan with the factor's binding motif, no further support

Genes with the motif in their promoter (467):
676695276, 676695616, 676696702, 676697196, 676697388, 676697960, 676698032, 676699276, 676699488, 676700980, 676701126, 676701350, 676701372, 676701666, 676701752, 676701820, 676701854, 676701882, 676701920, 676702042, 676702070, 676703020, 676703038, 676703056, 676703570,
676703588, 676703730, 676703758, 676703900, 676704108, 676704274, 676704766, 676704976, 676705058, 676705310, 676705348, 676705808, 676705828, 676705894, 676705914, 676705972, 676706052, 676706084, 676706244, 676706382, 676706532, 676707062, 676707304, 676707428, 676707536,
676707608, 676707918, 676707966, 676708132, 676708832, 676709342, 676709404, 676709458, 676709636, 676710350, 676710978, 676711504, 676711940, 676712224, 676712374, 676712454, 676712506, 676712590, 676713214, 676713350, 676713596, 676713766, 676713786, 676713834, 676713858,
676713900, 676714016, 676714294, 676714344, 676714364, 676714444, 676714842, 676714860, 676715176, 676715630, 676715738, 676715790, 676716134, 676716928, 676717074, 676717122, 676717346, 676717378, 676718042, 676718214, 676718356, 676718410, 676718442, 676718662, 676719008,
676719068, 676719154, 676719784, 676720054, 676720234, 676720344, 676721036, 676721202, 676721412, 676721500, 676721982, 676722164, 676722568, 676722628, 676722632, 676722734, 676722898, 676722976, 676723118, 676723306, 676724086, 676725426, 676725774, 676726454, 676726626,
676726714, 676726716, 676726796, 676726836, 676726844, 676727040, 676727064, 676727108, 676727184, 676727316, 676727318, 676727400, 676727980, 676728126, 676728132, 676728188, 676728414, 676728658, 676729322, 676729470, 676729500, 676729758, 676729824, 676729870, 676730106,
676730112, 676730158, 676730160, 676730496, 676730538, 676730918, 676731172, 676731174, 676731656, 676731866, 676731886, 676731912, 676731940, 676731946, 676732106, 676732236, 676732326, 676732556, 676732622, 676732872, 676732908, 676732996, 676733046, 676733234, 676733500,
676733820, 676734024, 676734096, 676734144, 676734274, 676734882, 676734904, 676735066, 676735070, 676735402, 676735448, 676735840, 676736120, 676736128, 676736298, 676736322, 676736554, 676736744, 676737114, 676737318, 676737390, 676737550, 676738710, 676738770, 676738914,
676739000, 676739008, 676739052, 676739480, 676740110, 676740206, 676740226, 676740368, 676740712, 676740714, 676740938, 676741718, 676741720, 676741766, 676742116, 676742142, 676743344, 676743346, 676743628, 676743780, 676743908, 676744062, 676744216, 676744276, 676744414,
676744908, 676744938, 676744954, 676745048, 676745050, 676745072, 676745402, 676745422, 676746000, 676746294, 676746438, 676746504, 676746800, 676746860, 676746878, 676747064, 676747368, 676747388, 676747652, 676747822, 676747986, 676748406, 676748494, 676748650, 676748782,
676748934, 676750552, 676750608, 676750744, 676750846, 676750852, 676751196, 676751354, 676751578, 676751580, 676751584, 676751910, 676752498, 676752622, 676752626, 676752636, 676753056, 676753058, 676753084, 676753558, 676753852, 676753908, 676753976, 676753978, 676754000,
676754022, 676754034, 676754688, 676755022, 676755622, 676755710, 676755776, 676756030, 676756376, 676756524, 676756618, 676756640, 676756672, 676756676, 676757156, 676757306, 676757392, 676757586, 676757796, 676757798, 676757894, 676758074, 676758572, 676758650, 676759188,
676759374, 676759870, 676760080, 676760096, 676760608, 676761030, 676761102, 676761468, 676762096, 676762200, 676762422, 676762968, 676763308, 676763494, 676763580, 676764030, 676764182, 676764248, 676764388, 676764606, 676764904, 676764928, 676765270, 676765596, 676765618,
676765854, 676767204, 676767206, 676767700, 676767734, 676767866, 676768138, 676768256, 676768280, 676768438, 676768550, 676769028, 676769132, 676769558, 676769770, 676770004, 676770054, 676770282, 676770362, 676770726, 676770762, 676771132, 676771156, 676771176, 676771214,
676771310, 676771420, 676771856, 676772040, 676772252, 676772354, 676772488, 676772650, 676772684, 676772768, 676772976, 676773268, 676773626, 676773668, 676773678, 676773908, 676774192, 676774206, 676774416, 676774764, 676774766, 676775234, 676775240, 676775386, 676775844,
676775846, 676776364, 676776496, 676776620, 676776758, 676776818, 676777106, 676777190, 676777192, 676777400, 676777546, 676777572, 676778012, 676778094, 676778128, 676778130, 676778262, 676778332, 676778414, 676778468, 676778838, 676778914, 676779008, 676779126, 676779602,
676779676, 676779732, 676779742, 676779756, 676779988, 676780536, 676780578, 676781048, 676781358, 676782334, 676782398, 676782430, 676782754, 676783200, 676783756, 676783758, 676784592, 676784856, 676785012, 676785054, 676785462, 676786276, 676786514, 676787074, 676787080,
676787162, 676787320, 676787444, 676787516, 676787590, 676787690, 676787812, 676787918, 676787922, 676788244, 676788442, 676789780, 676790130, 676790472, 676790632, 676790742, 676790948, 676791250, 676791422, 676791878, 676791914, 676791916, 676792024, 676792066, 676792248,
676792284, 676792290, 676792354, 676792458, 676792718, 676792794, 676793062, 676793656, 676793678, 676793680, 676793810, 676794052, 676794054, 676794238, 676794378, 676794684, 676794798
